Lipoprotein biosynthesis (signal peptide cleavage) in Anaerostipes caccae L1-92

Class: Protein modification. Proteins placed by automatic annotation (unreviewed entries).

Other members. Genes: lspA (ANACAC_00301, B0M9S8)
